Lactobacillus parakefiri strain KR (Tjmoutinho/Lactobacillus): Glycerolipid metabolism
Organism: Lentilactobacillus parakefiri
4 reactions and 10 genes.
The model file names no subsystems; reactions are grouped by the subsystem or pathway that their identifiers have in BiGG, VMH, KEGG or MetaCyc, so a group may be only a fragment of its pathway.

1. glycerol:NAD+ 2-oxidoreductase (rxn00762_c), EC 1.1.1.6
   NAD + Glycerol <=> NADH + H+ + Glycerone  (cytosol)
   Genes: 152332_._5_._peg_._248 or 152332_._5_._peg_._248

2. ATP:glycerol 3-phosphotransferase (rxn00615_c), EC 2.7.1.30
   ATP + Glycerol <=> ADP + H+ + Glycerol-3-phosphate  (cytosol)
   Genes: 152332_._5_._peg_._1336 or 152332_._5_._peg_._2076

3. Glycerol:NAD+ oxidoreductase (rxn00763_c), EC 1.1.1.-, 1.1.1.1, 1.1.1.21
   NAD + Glycerol <=> NADH + H+ + D-Glyceraldehyde  (cytosol)
   Genes: 152332_._5_._peg_._1092 or 152332_._5_._peg_._11 or 152332_._5_._peg_._1160 or 152332_._5_._peg_._1495 or 152332_._5_._peg_._2279 or 152332_._5_._peg_._373

4. propane-1,3-diol:NAD+ 1-oxidoreductase (rxn02235_c), EC 1.1.1.202
   NAD + 1,3-Propanediol <=> NADH + H+ + 3-Hydroxypropanal  (cytosol)
   Genes: 152332_._5_._peg_._2493 or 152332_._5_._peg_._2493

Genes: 152332_._5_._peg_._248, 152332_._5_._peg_._1336, 152332_._5_._peg_._2076, 152332_._5_._peg_._1092, 152332_._5_._peg_._11, 152332_._5_._peg_._1160, 152332_._5_._peg_._1495, 152332_._5_._peg_._2279, 152332_._5_._peg_._373, 152332_._5_._peg_._2493